Thiamine biosynthesis in Aquirufa nivalisilvae HME7025

Genome GCF_003143535.1 (Bacteroidota); 3 of 11 orthologous groups present.

- ThiE, Thiamine monophosphate synthase (COG0352; EC 2.5.1.3): HME7025_RS09270 (WP_262495121.1, 192 aa)
- ThiL, Thiamine monophosphate kinase (COG0611; EC 2.7.4.16): HME7025_RS12025 (WP_109324371.1, 341 aa)
- ThiN, Thiamine pyrophosphokinase (COG1564; EC 2.7.6.2): HME7025_RS09520 (WP_109323411.1, 219 aa)
Not found in this genome: ThiC (COG0422), ThiD (COG0351), ThiS (COG2104), ThiI (COG0301), ThiG (COG2022), ThiH (COG1060), ThiM (COG2145), ThiR (COG1992)
